Porphyrin metabolism - Desulfosarcina widdelii
KEGG pathway dwd00860
Organism: Desulfosarcina widdelii (Prokaryotes > Bacteria > Thermodesulfobacteriota > Desulfosarcina)
Projected from a reference pathway through KEGG orthologs, so not all of it need apply to this organism.
Class: Metabolism > Metabolism of cofactors and vitamins

[Heme biosynthesis, archaea, siroheme => heme (module M00847, complete in this genome)]
Step 1: Siroheme => 12,18-Didecarboxysiroheme. Siroheme <=> 12,18-Didecarboxysiroheme + 2 CO2 (R12000, EC 4.1.1.111). Catalysed by siroheme decarboxylase: DSCW_23860, DSCW_47620.
Step 2: 12,18-Didecarboxysiroheme <=> Fe-coproporphyrin III (R12001). Catalysed by Fe-coproporphyrin III synthase: DSCW_34300, ahbC (DSCW_66750).
Step 3: Fe-coproporphyrin III => Heme. Fe-coproporphyrin III + 2 S-Adenosyl-L-methionine <=> Heme + 2 CO2 + 2 5'-Deoxyadenosine + 2 L-Methionine (R12002, EC 1.3.98.6). Catalysed by AdoMet-dependent heme synthase: DSCW_66730.

[Cobalamin biosynthesis, anaerobic, uroporphyrinogen III => sirohydrochlorin => cobyrinate a,c-diamide (module M00924, partly present)]
Step 1: Uroporphyrinogen III => Precorrin 2. 2 S-Adenosyl-L-methionine + Uroporphyrinogen III <=> 2 S-Adenosyl-L-homocysteine + Precorrin 2 (R03194, EC 2.1.1.107). Catalysed by uroporphyrinogen III methyltransferase / synthase: hemD (DSCW_64460).
Step 2: Precorrin 2 => Sirohydrochlorin. Precorrin 2 + NAD+ <=> Sirohydrochlorin + NADH + H+ (R03947, EC 1.3.1.76). Catalysed by precorrin-2 dehydrogenase: DSCW_39610.
Step 3: Sirohydrochlorin => Cobalt-sirohydrochlorin. Sirohydrochlorin + Cobalt ion <=> Cobalt-sirohydrochlorin + 2 H+ (R05807, EC 4.99.1.3). Catalysed by sirohydrochlorin cobaltochelatase: DSCW_15830, cbiKp_1 (DSCW_33920), cbiKp_2 (DSCW_60120).
Step 4: Cobalt-sirohydrochlorin => Cobalt-factor III. Cobalt-sirohydrochlorin + S-Adenosyl-L-methionine <=> Cobalt-factor III + S-Adenosyl-L-homocysteine (R05808, EC 2.1.1.151). Catalysed by precorrin-2/cobalt-factor-2 C20-methyltransferase: cobI (DSCW_33960).
Step 5: Cobalt-factor III => Cobalt-precorrin 4. S-Adenosyl-L-methionine + Cobalt-factor III + Reduced acceptor <=> S-Adenosyl-L-homocysteine + Cobalt-precorrin 4 + Acceptor (R11580, EC 2.1.1.272). Catalysed by precorrin-3B C17-methyltransferase / cobalt-factor III methyltransferase: DSCW_34040.
Step 6: Cobalt-precorrin 4 => Cobalt-precorrin 5A. Cobalt-precorrin 4 + S-Adenosyl-L-methionine <=> Cobalt-precorrin 5A + S-Adenosyl-L-homocysteine (R05810, EC 2.1.1.271). Catalysed by precorrin-4/cobalt-precorrin-4 C11-methyltransferase: cobM (DSCW_27450), DSCW_34020.
Step 7: Cobalt-precorrin 5A => Cobalt-precorrin 5B. Cobalt-precorrin 5A + H2O <=> Cobalt-precorrin 5B + Acetaldehyde (R07772, EC 3.7.1.12). Catalysed by cobalt-precorrin 5A hydrolase: cbiG (DSCW_34030).
Step 8: Cobalt-precorrin 5B => Cobalt-precorrin 6. Cobalt-precorrin 5B + S-Adenosyl-L-methionine <=> Cobalt-precorrin 6 + S-Adenosyl-L-homocysteine (R07773, EC 2.1.1.195). Catalysed by cobalt-precorrin-5B (C1)-methyltransferase: cbiD (DSCW_34000).
Step 9: Cobalt-precorrin 6 => Cobalt-dihydro-precorrin 6. Reaction R05812. No gene is listed for this step.
Step 10: Cobalt-dihydro-precorrin 6 => Cobalt-precorrin 7. Cobalt-dihydro-precorrin 6 + S-Adenosyl-L-methionine <=> Cobalt-precorrin 7 + S-Adenosyl-L-homocysteine + CO2 (R07774, EC 2.1.1.196). Catalysed by precorrin-6B C5,15-methyltransferase / cobalt-precorrin-6B C5,C15-methyltransferase: cbiET (DSCW_34010).
Step 11: Cobalt-precorrin 7 => Cobalt-precorrin 8. Cobalt-precorrin 7 + S-Adenosyl-L-methionine <=> Cobalt-precorrin 8 + S-Adenosyl-L-homocysteine (R07775, EC 2.1.1.289). Catalysed by precorrin-6B C5,15-methyltransferase / cobalt-precorrin-6B C5,C15-methyltransferase: cbiET.
Step 12: Cobalt-precorrin 8 <=> Cobyrinate (R05814, EC 5.4.99.60). Catalysed by precorrin-8X/cobalt-precorrin-8 methylmutase: cbiC (DSCW_33990).
Step 13: Cobyrinate => Cob(II)yrinate a,c diamide. Cobyrinate + 2 L-Glutamine + 2 ATP + 2 H2O <=> Cob(II)yrinate a,c diamide + 2 L-Glutamate + 2 ADP + 2 Orthophosphate (R05815, EC 6.3.5.11). Catalysed by cobyrinic acid a,c-diamide synthase: cbiA (DSCW_33980), cobB_2 (DSCW_41430).

[Cobalamin biosynthesis, cobyrinate a,c-diamide => cobalamin (module M00122, partly present)]
Step 1: Cob(II)yrinate a,c diamide => Adenosyl cobyrinate a,c diamide. 2 ATP + 2 Cob(II)yrinate a,c diamide + [Reduced NADPH---hemoprotein reductase] <=> 2 Triphosphate + 2 Adenosyl cobyrinate a,c diamide + [Oxidized NADPH---hemoprotein reductase] (R12184, EC 2.5.1.17). Catalysed by cob(I)alamin adenosyltransferase: yvqK (DSCW_28720); cob(I)alamin adenosyltransferase: DSCW_15820, cobO (DSCW_18920).
Step 2: Adenosyl cobyrinate a,c diamide => Adenosyl cobyrinate hexaamide. Adenosyl cobyrinate a,c diamide + 4 L-Glutamine + 4 ATP + 4 H2O <=> Adenosyl cobyrinate hexaamide + 4 L-Glutamate + 4 Orthophosphate + 4 ADP (R05225, EC 6.3.5.10). Catalysed by adenosylcobyric acid synthase: cobQ (DSCW_18930).
Step 3: Adenosyl cobyrinate hexaamide => Adenosyl cobinamide. ATP + Adenosyl cobyrinate hexaamide + (R)-1-Aminopropan-2-ol <=> ADP + Orthophosphate + Adenosyl cobinamide (R07302, EC 6.3.1.10). Catalysed by adenosylcobinamide-phosphate synthase: cobD_2 (DSCW_18970).
Step 4: Adenosyl cobinamide => Adenosyl cobinamide phosphate. Adenosyl cobinamide + ATP <=> Adenosyl cobinamide phosphate + ADP (R05221, EC 2.7.1.156). Catalysed by adenosylcobinamide kinase / adenosylcobinamide-phosphate guanylyltransferase: cobU (DSCW_18940). Alternatively: Adenosyl cobinamide + GTP <=> Adenosyl cobinamide phosphate + GDP (R06558, EC 2.7.1.156). Catalysed by adenosylcobinamide kinase / adenosylcobinamide-phosphate guanylyltransferase: cobU.
- Alternative to steps 3-4: Adenosyl cobyrinate hexaamide => Adenosyl cobinamide phosphate. Adenosyl cobyrinate hexaamide + D-1-Aminopropan-2-ol O-phosphate + ATP <=> Adenosyl cobinamide phosphate + ADP + Orthophosphate (R06529, EC 6.3.1.10). Catalysed by adenosylcobinamide-phosphate synthase: cobD_2.
Step 5: Adenosyl cobinamide phosphate => Adenosine-GDP-cobinamide. Adenosyl cobinamide phosphate + GTP <=> Adenosine-GDP-cobinamide + Diphosphate (R05222, EC 2.7.7.62). Catalysed by adenosylcobinamide kinase / adenosylcobinamide-phosphate guanylyltransferase: cobU.
Step 6: New starting compound: Dimethylbenzimidazole => N1-(5-Phospho-alpha-D-ribosyl)-5,6-dimethylbenzimidazole. Nicotinate D-ribonucleotide + Dimethylbenzimidazole <=> Nicotinate + N1-(5-Phospho-alpha-D-ribosyl)-5,6-dimethylbenzimidazole + H+ (R04148, EC 2.4.2.21). Catalysed by nicotinate-nucleotide--dimethylbenzimidazole phosphoribosyltransferase: cobT (DSCW_64750).
Step 7: N1-(5-Phospho-alpha-D-ribosyl)-5,6-dimethylbenzimidazole => alpha-Ribazole. Reaction R04594. No gene is listed for this step.
Step 8: Adenosine-GDP-cobinamide + alpha-Ribazole => Cobamide coenzyme. Cobamide coenzyme + GMP <=> Adenosine-GDP-cobinamide + alpha-Ribazole (R05223, EC 2.7.8.26). Catalysed by adenosylcobinamide-GDP ribazoletransferase: cobS (DSCW_18950).

[Heme biosynthesis, plants and bacteria, glutamate => heme (module M00121, partly present)]
Step 1: L-Glutamate => L-Glutamyl-tRNA(Glu). tRNA(Glu) + L-Glutamate + ATP <=> L-Glutamyl-tRNA(Glu) + Diphosphate + AMP (R05578, EC 6.1.1.17). Catalysed by glutamyl-tRNA synthetase: gltX (DSCW_38320).
Step 2: L-Glutamyl-tRNA(Glu) => (S)-4-Amino-5-oxopentanoate. L-Glutamyl-tRNA(Glu) + NADPH + H+ <=> (S)-4-Amino-5-oxopentanoate + tRNA(Glu) + NADP+ (R04109, EC 1.2.1.70). Catalysed by glutamyl-tRNA reductase: hemA (DSCW_39590).
Step 3: (S)-4-Amino-5-oxopentanoate => 5-Aminolevulinate. 5-Aminolevulinate <=> (S)-4-Amino-5-oxopentanoate (R02272, EC 5.4.3.8). Catalysed by glutamate-1-semialdehyde 2,1-aminomutase: hemL2 (DSCW_00110), DSCW_47460, DSCW_65440.
Step 4: 5-Aminolevulinate => Porphobilinogen. 2 5-Aminolevulinate <=> Porphobilinogen + 2 H2O (R00036, EC 4.2.1.24). Catalysed by porphobilinogen synthase: hemB (DSCW_66740).
Step 5: Porphobilinogen => Hydroxymethylbilane. 4 Porphobilinogen + H2O <=> Hydroxymethylbilane + 4 Ammonia (R00084, EC 2.5.1.61). Catalysed by hydroxymethylbilane synthase: hemC (DSCW_64470).
Step 6: Hydroxymethylbilane => Uroporphyrinogen III. Hydroxymethylbilane <=> Uroporphyrinogen III + H2O (R03165, EC 4.2.1.75). Catalysed by uroporphyrinogen III methyltransferase / synthase: hemD.
Step 7: Uroporphyrinogen III => Coproporphyrinogen III. Uroporphyrinogen III <=> Coproporphyrinogen III + 4 CO2 (R03197, EC 4.1.1.37). Catalysed by uroporphyrinogen decarboxylase: DSCW_26210.
Step 8: Coproporphyrinogen III => Protoporphyrinogen IX. Reaction R03220 or R06895. No gene is listed for this step.
Step 9: Protoporphyrinogen IX => Protoporphyrin. Protoporphyrinogen IX + 3 Oxygen <=> Protoporphyrin + 3 Hydrogen peroxide (R03222, EC 1.3.3.4). Catalysed by protoporphyrinogen/coproporphyrinogen III oxidase: DSCW_26300.
Step 10: Protoporphyrin => Heme. Reaction R00310. No gene is listed for this step.

[Cobalamin biosynthesis, aerobic, uroporphyrinogen III => precorrin 2 => cobyrinate a,c-diamide (module M00925, partly present)]
Step 1: Uroporphyrinogen III => Precorrin 2. Reaction R03194 (hemD), as in step 1 of module M00924.
Step 2: Precorrin 2 => Precorrin 3A. S-Adenosyl-L-methionine + Precorrin 2 <=> S-Adenosyl-L-homocysteine + Precorrin 3A + H+ (R03948, EC 2.1.1.130). Catalysed by precorrin-2/cobalt-factor-2 C20-methyltransferase: cobI.
Step 3: Precorrin 3A => Precorrin 3B. Reaction R05217. No gene is listed for this step.
Step 4: Precorrin 3B => Precorrin 4. S-Adenosyl-L-methionine + Precorrin 3B <=> S-Adenosyl-L-homocysteine + Precorrin 4 (R05180, EC 2.1.1.131). Catalysed by precorrin-3B C17-methyltransferase / cobalt-factor III methyltransferase: DSCW_34040.
Step 5: Precorrin 4 => Precorrin 5. S-Adenosyl-L-methionine + Precorrin 4 <=> S-Adenosyl-L-homocysteine + Precorrin 5 (R05181, EC 2.1.1.133). Catalysed by precorrin-4/cobalt-precorrin-4 C11-methyltransferase: cobM, DSCW_34020.
Step 6: Precorrin 5 => Precorrin 6X. Reaction R05219. No gene is listed for this step.
Step 7: Precorrin 6X => Precorrin 6Y. Reaction R05150. No gene is listed for this step.
Step 8: Precorrin 6Y => Precorrin 8X. 2 S-Adenosyl-L-methionine + Precorrin 6Y <=> 2 S-Adenosyl-L-homocysteine + Precorrin 8X + CO2 (R05149, EC 2.1.1.132). Catalysed by precorrin-6B C5,15-methyltransferase / cobalt-precorrin-6B C5,C15-methyltransferase: cbiET.
Step 9: Precorrin 8X <=> Hydrogenobyrinate (R05177, EC 5.4.99.61). Catalysed by precorrin-8X/cobalt-precorrin-8 methylmutase: cbiC.
Step 10: Hydrogenobyrinate => Hydrogenobyrinate a,c diamide. Hydrogenobyrinate + 2 L-Glutamine + 2 ATP + 2 H2O <=> Hydrogenobyrinate a,c diamide + 2 Orthophosphate + 2 L-Glutamate + 2 ADP (R05224, EC 6.3.5.9). Catalysed by cobyrinic acid a,c-diamide synthase: cbiA, cobB_2.
Step 11: Hydrogenobyrinate a,c diamide => Cob(II)yrinate a,c diamide. Reaction R05227. No gene is listed for this step.

[Further reactions]
- Coproporphyrinogen III => Coproporphyrin III. Coproporphyrinogen III + 3 Oxygen <=> Coproporphyrin III + 3 Hydrogen peroxide (R04178, EC 1.3.3.15). Catalysed by protoporphyrinogen/coproporphyrinogen III oxidase: DSCW_26300.
- Cob(I)yrinate a,c diamide => Adenosyl cobyrinate a,c diamide. Cob(I)yrinate a,c diamide + ATP <=> Adenosyl cobyrinate a,c diamide + Triphosphate (R05220, EC 2.5.1.17). Catalysed by cob(I)alamin adenosyltransferase: yvqK; cob(I)alamin adenosyltransferase: DSCW_15820, cobO.
- Uroporphyrinogen I => Coproporphyrinogen I. Uroporphyrinogen I <=> Coproporphyrinogen I + 4 CO2 (R04972, EC 4.1.1.37). Catalysed by uroporphyrinogen decarboxylase: DSCW_26210.
- Fe2+ => Fe3+. Oxygen + 4 Fe2+ + 4 H+ <=> 4 Fe3+ + 2 H2O (R00078, EC 1.16.3.1). Catalysed by bacterioferritin: bfr_1 (DSCW_19970), bfr_2 (DSCW_55040).
- Cobamide coenzyme => Adenosyl cobinamide phosphate. Cobamide coenzyme + H2O <=> Adenosyl cobinamide phosphate + alpha-Ribazole (R12857). Catalysed by adenosylcobalamin phosphodiesterase: DSCW_18980.
- Cob(I)alamin => Cobamide coenzyme. ATP + Cob(I)alamin <=> Triphosphate + Cobamide coenzyme (R01492, EC 2.5.1.17). Catalysed by cob(I)alamin adenosyltransferase: yvqK; cob(I)alamin adenosyltransferase: DSCW_15820, cobO.
- L-Threonine O-3-phosphate => D-1-Aminopropan-2-ol O-phosphate. L-Threonine O-3-phosphate <=> D-1-Aminopropan-2-ol O-phosphate + CO2 (R06530, EC 4.1.1.81). Catalysed by threonine-phosphate decarboxylase: cobD_1 (DSCW_18960).
- Cobinamide => Adenosyl cobinamide. ATP + Cobinamide <=> Triphosphate + Adenosyl cobinamide (R07268, EC 2.5.1.17). Catalysed by cob(I)alamin adenosyltransferase: yvqK; cob(I)alamin adenosyltransferase: DSCW_15820, cobO.
- Aminoimidazole ribotide => 5-Hydroxybenzimidazole. Aminoimidazole ribotide + S-Adenosyl-L-methionine + Reduced acceptor <=> 5-Hydroxybenzimidazole + 5'-Deoxyadenosine + L-Methionine + Formate + Ammonia + Orthophosphate + Acceptor (R11919, EC 4.1.99.23). Catalysed by 5-hydroxybenzimidazole synthase: thiC (DSCW_64740).

[Modules complete in this genome]
- Heme biosynthesis, archaea, siroheme => heme (M00847)
